L-valine biosynthesis in Aeromicrobium ginsengisoli

Class: Amino-acid biosynthesis. Proteins placed by automatic annotation (unreviewed entries).

Sub-pathway: L-valine from pyruvate
Step 1 of 4: acetolactate synthase (EC 2.2.1.6). Genes: ESP70_011700 (A0A5M4FFJ5), ilvN (ESP70_011705, A0A5M4FFJ8)
  2 pyruvate + H(+) = (2S)-2-acetolactate + CO2 [RHEA:25249]
Step 2 of 4: ketol-acid reductoisomerase (NADP(+)) (EC 1.1.1.86); ketol-acid reductoisomerase [NAD(P)(+)] (EC 1.1.1.383). Genes: ilvC (ESP70_011710, A0A5M4FGI1)
  (2R)-2,3-dihydroxy-3-methylbutanoate + NADP(+) = (2S)-2-acetolactate + NADPH + H(+) [RHEA:22068]
  (2R,3R)-2,3-dihydroxy-3-methylpentanoate + NADP(+) = (S)-2-ethyl-2-hydroxy-3-oxobutanoate + NADPH + H(+) [RHEA:13493]
Step 3 of 4: dihydroxy-acid dehydratase (EC 4.2.1.9). Genes: ilvD (ESP70_011685, A0A5M4FF50)
  (2R)-2,3-dihydroxy-3-methylbutanoate = 3-methyl-2-oxobutanoate + H2O [RHEA:24809]
  (2R,3R)-2,3-dihydroxy-3-methylpentanoate = (S)-3-methyl-2-oxopentanoate + H2O [RHEA:27694]
Step 4 of 4: branched-chain-amino-acid transaminase (EC 2.6.1.42). Genes: ESP70_011750 (A0A5M4FFI8)
  L-leucine + 2-oxoglutarate = 4-methyl-2-oxopentanoate + L-glutamate [RHEA:18321]
  L-isoleucine + 2-oxoglutarate = (S)-3-methyl-2-oxopentanoate + L-glutamate [RHEA:24801]
  L-valine + 2-oxoglutarate = 3-methyl-2-oxobutanoate + L-glutamate [RHEA:24813]
